MapMan bin: Cell cycle organisation > cytokinesis
Species: Helianthus annuus
Database: MapMan bin assignment (PLAZA 5.0)
Identifier: 13.4
Parent bin: Cell cycle organisation
Child terms with annotated genes: Cell cycle organisation > cytokinesis > preprophase microtubule organization (43); Cell cycle organisation > cytokinesis > cell-plate formation (44); Cell cycle organisation > cytokinesis > phragmoplast microtubule organization (20); Cell cycle organisation > cytokinesis > phragmoplast disassembly (21); Cell cycle organisation > cytokinesis > endoplasmic reticulum (ER) reorganisation (40)

Cell cycle organisation > cytokinesis > preprophase microtubule organization (43):
HanXRQChr01g0018121, HanXRQChr02g0044791, HanXRQChr02g0046051, HanXRQChr02g0056811, HanXRQChr03g0076311, HanXRQChr03g0080861, HanXRQChr04g0110051, HanXRQChr04g0117451, HanXRQChr04g0123991, HanXRQChr05g0130781, HanXRQChr05g0155221, HanXRQChr06g0174301, HanXRQChr07g0188451, HanXRQChr07g0199721, HanXRQChr07g0200921, HanXRQChr07g0203361, HanXRQChr08g0214251, HanXRQChr08g0230431, HanXRQChr09g0248411, HanXRQChr10g0287251, HanXRQChr11g0328001, HanXRQChr11g0333041, HanXRQChr12g0367731, HanXRQChr12g0380821, HanXRQChr13g0393551,
HanXRQChr13g0401301, HanXRQChr13g0405161, HanXRQChr13g0407651, HanXRQChr13g0409041, HanXRQChr14g0449791, HanXRQChr14g0460861, HanXRQChr15g0477191, HanXRQChr15g0478251, HanXRQChr15g0488921, HanXRQChr15g0494831, HanXRQChr15g0495691, HanXRQChr16g0520921, HanXRQChr16g0522171, HanXRQChr16g0529631, HanXRQChr17g0546021, HanXRQChr17g0550241, HanXRQChr17g0557371, HanXRQChr17g0570441

Cell cycle organisation > cytokinesis > cell-plate formation (44):
- HanXRQChr17g0534891
- HanXRQChr06g0169241
- HanXRQChr11g0342041
- HanXRQChr06g0164631
- HanXRQChr01g0017461
- HanXRQChr04g0121981
- HanXRQChr04g0119071
- HanXRQChr17g0538881
- HanXRQChr17g0535691
- HanXRQChr04g0114931
- HanXRQChr09g0247701
- HanXRQChr10g0287301
- HanXRQChr13g0412561
- HanXRQChr15g0480291
- HanXRQChr16g0525721
- HanXRQChr16g0524171
- HanXRQChr07g0188651
- HanXRQChr02g0047681
- HanXRQChr01g0014661
- HanXRQChr04g0110701
- HanXRQChr05g0158661
- HanXRQChr06g0170091
- HanXRQChr17g0550431
- HanXRQChr05g0147791
- HanXRQChr03g0093911
- HanXRQChr13g0399691
- HanXRQChr03g0093391
- HanXRQChr10g0279991
- HanXRQChr13g0404021
- HanXRQChr13g0424441
- HanXRQChr02g0052111
- HanXRQChr03g0092351
- HanXRQChr11g0342671
- HanXRQChr06g0168231
- HanXRQChr11g0352991
- HanXRQChr15g0491731
- HanXRQChr15g0468321
- HanXRQChr16g0532591
- HanXRQChr07g0194251
- HanXRQChr11g0342061
- HanXRQChr04g0121991
- HanXRQChr02g0046241
- HanXRQChr09g0246771
- HanXRQChr16g0521741

Cell cycle organisation > cytokinesis > phragmoplast microtubule organization (20):
HanXRQChr05g0159741, HanXRQChr02g0044321, HanXRQChr16g0510941, HanXRQChr05g0148851, HanXRQChr05g0148841, HanXRQChr13g0408261, HanXRQChr13g0414551, HanXRQChr05g0137031, HanXRQChr03g0076871, HanXRQChr05g0148401, HanXRQChr01g0030411, HanXRQChr02g0059181, HanXRQChr12g0381801, HanXRQChr03g0088491, HanXRQChr16g0505211, HanXRQChr03g0072141, HanXRQChr08g0224041, HanXRQChr11g0334321, HanXRQChr01g0008651, HanXRQChr05g0158081

Cell cycle organisation > cytokinesis > phragmoplast disassembly (21):
- HanXRQChr06g0175501
- HanXRQChr04g0121371
- HanXRQChr10g0311251
- HanXRQChr02g0046141
- HanXRQChr11g0343001
- HanXRQChr08g0229941
- HanXRQChr01g0023391
- HanXRQChr14g0456001
- HanXRQChr05g0133161
- HanXRQChr10g0318871
- HanXRQChr09g0238861
- HanXRQChr10g0319531
- HanXRQChr12g0354521
- HanXRQChr08g0230171
- HanXRQChr04g0096391
- HanXRQChr17g0541111
- HanXRQChr04g0125681
- HanXRQChr06g0167011
- HanXRQChr16g0517881
- HanXRQChr12g0359741
- HanXRQChr01g0007541

Cell cycle organisation > cytokinesis > endoplasmic reticulum (ER) reorganisation (40):
HanXRQChr09g0276461, HanXRQChr06g0182451, HanXRQChr17g0567161, HanXRQChr06g0171491, HanXRQChr03g0079191, HanXRQChr10g0296541, HanXRQChr11g0335051, HanXRQChr17g0544861, HanXRQChr05g0130971, HanXRQChr04g0110621, HanXRQChr06g0166251, HanXRQChr10g0301591, HanXRQChr04g0120871, HanXRQChr13g0388921, HanXRQChr13g0388911, HanXRQChr17g0533901, HanXRQChr12g0376091, HanXRQChr17g0544881, HanXRQChr10g0304871, HanXRQChr06g0166981, HanXRQChr13g0410161, HanXRQChr14g0430741, HanXRQChr10g0279951, HanXRQChr16g0508421, HanXRQChr02g0037781,
HanXRQChr07g0203681, HanXRQChr17g0560741, HanXRQChr02g0031681, HanXRQChr17g0567191, HanXRQChr05g0140151, HanXRQChr10g0292351, HanXRQChr08g0213431, HanXRQChr02g0037751, HanXRQChr13g0392391, HanXRQChr17g0548841, HanXRQChr07g0193901, HanXRQChr14g0448951, HanXRQChr16g0510161, HanXRQChr14g0460111, HanXRQChr15g0494411
